A KEGG organism pathway
Organism: Halanaerobium hydrogeniformans (Prokaryotes > Bacteria > Clostridia > Halanaerobium)
Projected from a reference pathway through KEGG orthologs, so not all of it need apply to this organism.

Reactions
Oxaloacetate + Propanoyl-CoA <=> 2-Methylcitrate. 2-Methylcitrate + CoA <=> Propanoyl-CoA + Oxaloacetate + H2O (R00931, EC 2.3.3.5). Catalysed by 2-methylcitrate synthase: Halsa_1199.
(Z)-But-2-ene-1,2,3-tricarboxylate <=> (2S,3R)-3-Hydroxybutane-1,2,3-tricarboxylate. (2S,3R)-3-Hydroxybutane-1,2,3-tricarboxylate <=> (Z)-But-2-ene-1,2,3-tricarboxylate + H2O (R04425, EC 4.2.1.99). Catalysed by aconitate hydratase 2 / 2-methylisocitrate dehydratase: Halsa_2045.
Propanoyl phosphate <=> Propanoyl-CoA. Propanoyl-CoA + Orthophosphate <=> Propanoyl phosphate + CoA (R00921, EC 2.3.1.8). Catalysed by phosphate acetyltransferase: Halsa_1556.
Enzyme N6-(dihydrolipoyl)lysine => Enzyme N6-(lipoyl)lysine. Enzyme N6-(dihydrolipoyl)lysine + NAD+ <=> Enzyme N6-(lipoyl)lysine + NADH + H+ (R07618, EC 1.8.1.4). Catalysed by dihydrolipoyl dehydrogenase: Halsa_0178, Halsa_0788.
Propanoate <=> Propanoyl phosphate. ATP + Propanoate <=> ADP + Propanoyl phosphate (R01353, EC 2.7.2.1). Catalysed by acetate kinase: Halsa_1000, Halsa_1555.
Succinate <=> Succinyl-CoA. ATP + Succinate + CoA <=> ADP + Orthophosphate + Succinyl-CoA (R00405, EC 6.2.1.5). Catalysed by succinyl-CoA synthetase alpha subunit: Halsa_0177; succinyl-CoA synthetase beta subunit: Halsa_0176.
2-Hydroxybutanoic acid <=> 2-Oxobutanoate. 2-Hydroxybutanoic acid + NAD+ <=> 2-Oxobutanoate + NADH + H+ (R01000, EC 1.1.1.27). Catalysed by L-lactate dehydrogenase: Halsa_1287.
Hydroxyacetone => Propane-1,2-diol. Propane-1,2-diol + NAD+ <=> Hydroxyacetone + NADH + H+ (R10717, EC 1.1.1.6). Catalysed by glycerol dehydrogenase: Halsa_0242, Halsa_2163.
(S)-Lactaldehyde <=> Methylglyoxal. (S)-Lactaldehyde + NAD+ <=> Methylglyoxal + NADH + H+ (R10715, EC 1.1.1.6). Catalysed by glycerol dehydrogenase: Halsa_0242, Halsa_2163.
Propane-1,2-diol => Propanal. Propane-1,2-diol <=> Propanal + H2O (R02376, EC 4.2.1.28). Catalysed by propanediol dehydratase large subunit: Halsa_0984; propanediol dehydratase medium subunit: Halsa_0985; propanediol dehydratase small subunit: Halsa_0986.
Propanal => Propane-1-ol. Propane-1-ol + NAD+ <=> Propanal + NADH + H+ (R02377, EC 1.1.1.202). Catalysed by 1,3-propanediol dehydrogenase: Halsa_0672.
Propanal => Propanoyl-CoA. Propanal + NAD+ + CoA <=> Propanoyl-CoA + NADH + H+ (R09097, EC 1.2.1.87). Catalysed by propionaldehyde dehydrogenase: Halsa_0996.

Compounds on the reference map, across all species
Acetyl-CoA; Succinate; Thiamin diphosphate; Malonyl-CoA; Succinyl-CoA; beta-Alanine; Propanoyl-CoA; 2-Oxobutanoate; Glycerone phosphate; Propanoate; (S)-Lactate; 3-Oxopropanoate; (S)-Lactaldehyde; Propanal; Acrylic acid; Methylglyoxal; Propane-1,2-diol; (S)-Methylmalonyl-CoA; Propynoate; Lactoyl-CoA; Propenoyl-CoA; 3-Hydroxypropanoate; (R)-Methylmalonyl-CoA; Methylmalonate; 2-Methylcitrate; beta-Alanyl-CoA; Propanoyl phosphate; (Z)-But-2-ene-1,2,3-tricarboxylate; (2S,3R)-3-Hydroxybutane-1,2,3-tricarboxylate; Hydroxyacetone; 3-Hydroxypropionyl-CoA; Propane-1-ol; Propionyladenylate; 2-Hydroxybutanoic acid; 3-Oxopropionyl-CoA; (S)-Methylmalonate semialdehyde; Enzyme N6-(lipoyl)lysine; Enzyme N6-(dihydrolipoyl)lysine; 2-(alpha-Hydroxypropyl)thiamine diphosphate; Enzyme N6-(S-propyldihydrolipoyl)lysine; 2-Methyl-trans-aconitate

Name of this pathway: Propanoate metabolism - Halanaerobium hydrogeniformans
KEGG pathway has00640
Class: Metabolism > Carbohydrate metabolism

Related pathways
Glycolysis / Gluconeogenesis; Citrate cycle (TCA cycle); Glycine, serine and threonine metabolism; Cysteine and methionine metabolism; Valine, leucine and isoleucine degradation; Pyruvate metabolism; C5-Branched dibasic acid metabolism; Pantothenate and CoA biosynthesis
